Pentose phosphate pathway in Flavobacterium luteum

Class: Carbohydrate degradation. Proteins placed by automatic annotation (unreviewed entries).

Sub-pathway: D-glyceraldehyde 3-phosphate and beta-D-fructose 6-phosphate from D-ribose 5-phosphate and D-xylulose 5-phosphate (non-oxidative stage)
Step 2 of 3: transaldolase (EC 2.2.1.2). Genes: fsa (F6464_00920, A0A7J5AJF4)
  D-sedoheptulose 7-phosphate + D-glyceraldehyde 3-phosphate = D-erythrose 4-phosphate + beta-D-fructose 6-phosphate [RHEA:17053]
